Organism: Lachnoanaerobaculum umeaense DSM 23576, genome GCF_003589745.1 (Clostridia); 10 of 46 orthologous groups of one pathway present.

- Csm5, CRISPR-Cas system type III CSM-effector complex subunit Csm5, RAMP superfamily Cas7 group (COG1332): D4A81_RS10680 (WP_111524057.1, 379 aa)
- Csm3, CRISPR-Cas system type III CSM-effector complex subunit Csm3, RAMP superfamily Cas7 group (COG1337): D4A81_RS06970 (WP_111526035.1, 669 aa), D4A81_RS06980 (WP_111526033.1, 505 aa), D4A81_RS10690 (WP_111524055.1, 225 aa)
- Cas2, CRISPR/Cas system-associated endoribonuclease Cas2 (COG1343): D4A81_RS06940 (WP_111524242.1, 86 aa), D4A81_RS10670 (WP_111524058.1, 99 aa)
- Cas10, CRISPR/Cas system-associated protein Cas10, large subunit of type III CRISPR-Cas systems, contains HD superfamily nuclease domain (COG1353): D4A81_RS06990 (WP_111526031.1, 578 aa), D4A81_RS10700 (WP_111524053.1, 735 aa)
- Csm2, CRISPR-Cas system type III CSM-effector complex small subunit Csm2 (COG1421): D4A81_RS10695 (WP_111524054.1, 149 aa)
- Cas1, CRISPR-Cas system-associated integrase Cas1 (COG1518): D4A81_RS06945 (WP_111524243.1, 639 aa), D4A81_RS10675 (WP_242977561.1, 241 aa)
- Csm4, CRISPR-Cas system type III CSM-effector complex subunit Csm4, RAMP superfamily Cas5 group (COG1567): D4A81_RS10685 (WP_111524056.1, 313 aa)
- Cas6, CRISPR/Cas system endoribonuclease Cas6, RAMP superfamily (COG1583): D4A81_RS03940 (WP_111525908.1, 246 aa)
- Cas6a, CRISPR/Cas system endoribonuclease Cas6, RAMP superfamily (COG5551): D4A81_RS10705 (WP_111524052.1, 243 aa)
- Csx10gr5, CRISPR-Cas system type II-D effector complex subunit Csx10, RAMP superfamily Cas5 group (COG5950): D4A81_RS06985 (WP_242977769.1, 808 aa)
Not found in this genome: Cas3 (COG1203), Cmr4 (COG1336), Cmr1 (COG1367), Cas4 (COG1468), Csx1 (COG1517), Cmr6 (COG1604), Cas5 (COG1688), Cmr3 (COG1769), Cas7 (COG1857), Cas3 (COG2254), Cmr5 (COG3337), Csa3 (COG3415), Cas9 (COG3513), Cas7 (COG3649), Csm6 (COG4006), Cas4 (COG4343), Cas10d (COG5930), Cas12a (COG5931), Cas3f (COG5932), Cas5f (COG5933), Cas6e (COG5934), Cas6f (COG5935), Cas7f (COG5936), Cas8a4 (COG5937), Cas8b1 (COG5938), Cas8b2 (COG5939), Cas8b3 (COG5940), Cas8c (COG5941), Cas8e (COG5942), Cas8f (COG5943), Cas8g1 (COG5944), Csb1gr7 (COG5945), Csb5gr5 (COG5946), Csc1gr5 (COG5947), Csc2gr7 (COG5948), Cse2gr11 (COG5949)

Pathway or system: CRISPR-Cas system.
